Organism: Janthinobacterium agaricidamnosum. Proteins placed by automatic annotation (unreviewed entries).

Member: glucosamine-1-phosphate N-acetyltransferase (EC 2.3.1.157); UDP-N-acetylglucosamine diphosphorylase (EC 2.7.7.23). Genes: glmU (D9M09_26915, A0A3G2EFI2)
  alpha-D-glucosamine 1-phosphate + acetyl-CoA = N-acetyl-alpha-D-glucosamine 1-phosphate + CoA + H(+) [RHEA:13725]
  N-acetyl-alpha-D-glucosamine 1-phosphate + UTP + H(+) = UDP-N-acetyl-alpha-D-glucosamine + diphosphate [RHEA:13509]
Member: UDP-3-O-(3-hydroxymyristoyl)glucosamine N-acyltransferase (EC 2.3.1.191). Genes: lpxD (D9M09_10555, A0A3G2E831)
  a UDP-3-O-[(3R)-3-hydroxyacyl]-alpha-D-glucosamine + a (3R)-hydroxyacyl-[ACP] = a UDP-2-N,3-O-bis[(3R)-3-hydroxyacyl]-alpha-D-glucosamine + holo-[ACP] + H(+) [RHEA:53836]
Member: lipid-A-disaccharide synthase (EC 2.4.1.182). Genes: lpxB (D9M09_10570, A0A3G2EHJ2)
  a lipid X + a UDP-2-N,3-O-bis[(3R)-3-hydroxyacyl]-alpha-D-glucosamine = a lipid A disaccharide + UDP + H(+) [RHEA:67828]

Pathway: LPS lipid A biosynthesis (bacterial outer membrane biogenesis) in Janthinobacterium agaricidamnosum.
